# Amino acid metabolism > biosynthesis > aspartate family > aspartate-derived amino acids > methionine > L-homocysteine S-methyltransferase activities

Organism: Oryza alta
Source: MapMan bin assignment (PLAZA 5.0)

Amino acid metabolism > biosynthesis > aspartate family > aspartate-derived amino acids > methionine > L-homocysteine S-methyltransferase activities > methyl-tetrahydrofolate-dependent methionine synthase (4):
- GWHGAZTO067773
- GWHGAZTO075745
- GWHGAZTO015970
- GWHGAZTO015969

Identifier: 4.1.2.2.6.2
Parent bin: Amino acid metabolism > biosynthesis > aspartate family > aspartate-derived amino acids > methionine
Child terms with annotated genes: Amino acid metabolism > biosynthesis > aspartate family > aspartate-derived amino acids > methionine > L-homocysteine S-methyltransferase activities > methyl-tetrahydrofolate-dependent methionine synthase (4)
